Butanoate metabolism - Leucobacter aridicollis
KEGG pathway lari00650
Organism: Leucobacter aridicollis (Prokaryotes > Bacteria > Actinomycetota > Leucobacter)
Projected from a reference pathway through KEGG orthologs, so not all of it need apply to this organism.
Class: Metabolism > Carbohydrate metabolism

GABA (gamma-Aminobutyrate) shunt (module M00027, partly present):
Step 1: L-Glutamate => 4-Aminobutanoate. Reaction R00261. No gene is listed for this step.
Step 2: 4-Aminobutanoate <=> Succinate semialdehyde. 4-Aminobutanoate + 2-Oxoglutarate <=> Succinate semialdehyde + L-Glutamate (R01648, EC 2.6.1.19). Catalysed by 4-aminobutyrate aminotransferase / (S)-3-amino-2-methylpropionate transaminase / 5-aminovalerate transaminase: gabT (KI794_04725), gabT (KI794_09100), KI794_09215, KI794_11925.
Step 3: Succinate semialdehyde => Succinate. Succinate semialdehyde + NAD+ + H2O <=> Succinate + NADH + H+ (R00713, EC 1.2.1.16). Catalysed by succinate-semialdehyde dehydrogenase / glutarate-semialdehyde dehydrogenase: KI794_03450, KI794_05705, KI794_09095, KI794_09210, KI794_10080, KI794_10530. Alternatively: Succinate semialdehyde + NADP+ + H2O <=> Succinate + NADPH + H+ (R00714, EC 1.2.1.16, 1.2.1.79). Catalysed by succinate-semialdehyde dehydrogenase / glutarate-semialdehyde dehydrogenase: KI794_03450, KI794_05705, KI794_09095, KI794_09210, KI794_10080, KI794_10530.

Ketone body biosynthesis, acetyl-CoA => acetoacetate/3-hydroxybutyrate/acetone (module M00088, partly present):
Step 1: Acetyl-CoA <=> Acetoacetyl-CoA. 2 Acetyl-CoA <=> CoA + Acetoacetyl-CoA (R00238, EC 2.3.1.9). Catalysed by acetyl-CoA C-acetyltransferase: KI794_05910, KI794_05915, KI794_06450, KI794_06505, KI794_10805, KI794_14330.
Step 2: Acetoacetyl-CoA + Acetyl-CoA => (S)-3-Hydroxy-3-methylglutaryl-CoA. Reaction R01978. No gene is listed for this step.
Step 3: (S)-3-Hydroxy-3-methylglutaryl-CoA => Acetoacetate + Acetyl-CoA. (S)-3-Hydroxy-3-methylglutaryl-CoA <=> Acetyl-CoA + Acetoacetate (R01360, EC 4.1.3.4). Catalysed by hydroxymethylglutaryl-CoA lyase: KI794_01440.
Step 4: Acetoacetate <=> (R)-3-Hydroxybutanoate. (R)-3-Hydroxybutanoate + NAD+ <=> Acetoacetate + NADH + H+ (R01361, EC 1.1.1.30). Catalysed by 3-hydroxybutyrate dehydrogenase: KI794_11455.
Step 5: From the product of step 3: Acetoacetate => Acetone. Reaction R01366. No gene is listed for this step.

Further reactions:
Acetoacetate <=> Acetoacetyl-CoA. Succinyl-CoA + Acetoacetate <=> Succinate + Acetoacetyl-CoA (R00410, EC 2.8.3.5). Catalysed by 3-oxoacid CoA-transferase subunit A: KI794_11395; 3-oxoacid CoA-transferase subunit B: KI794_11390.
Acetoacetate => Acetoacetyl-CoA. ATP + Acetoacetate + CoA <=> AMP + Diphosphate + Acetoacetyl-CoA (R01357, EC 6.2.1.16). Catalysed by acetoacetyl-CoA synthetase: KI794_07725.
Succinate <=> Fumarate. Quinone + Succinate <=> Hydroquinone + Fumarate (R02164, EC 1.3.5.1). Catalysed by succinate dehydrogenase flavoprotein subunit: KI794_07275, KI794_13975; succinate dehydrogenase iron-sulfur subunit: KI794_13970; succinate dehydrogenase cytochrome b subunit: sdhC (KI794_13985); succinate dehydrogenase membrane anchor subunit: KI794_13980.
(R)-Malate <=> Pyruvate. (R)-Malate + NAD+ <=> Pyruvate + CO2 + NADH + H+ (R00215, EC 1.1.1.83). Catalysed by tartrate dehydrogenase/decarboxylase / D-malate dehydrogenase: KI794_09200.
Pyruvate => (S)-2-Acetolactate. (S)-2-Acetolactate + CO2 <=> 2 Pyruvate (R00226, EC 2.2.1.6). Catalysed by acetolactate synthase I/II/III large subunit: KI794_02835, KI794_03125, KI794_11120, KI794_14350; acetolactate synthase I/III small subunit: ilvN (KI794_11115).
(R)-Acetoin <=> (R,R)-Butane-2,3-diol. (R,R)-Butane-2,3-diol + NAD+ <=> (R)-Acetoin + NADH + H+ (R02946, EC 1.1.1.4). Catalysed by (R,R)-butanediol dehydrogenase / meso-butanediol dehydrogenase / diacetyl reductase: KI794_09550.
Diacetyl => (R)-Acetoin. (R)-Acetoin + NAD+ <=> Diacetyl + NADH + H+ (R02855, EC 1.1.1.303). Catalysed by (R,R)-butanediol dehydrogenase / meso-butanediol dehydrogenase / diacetyl reductase: KI794_09550.
Crotonoyl-CoA <=> (S)-3-Hydroxybutanoyl-CoA. (S)-3-Hydroxybutanoyl-CoA <=> Crotonoyl-CoA + H2O (R03026, EC 4.2.1.17). Catalysed by enoyl-CoA hydratase: KI794_10600.
(S)-3-Hydroxybutanoyl-CoA <=> Acetoacetyl-CoA. (S)-3-Hydroxybutanoyl-CoA + NADP+ <=> Acetoacetyl-CoA + NADPH + H+ (R01976, EC 1.1.1.157). Catalysed by 3-hydroxybutyryl-CoA dehydrogenase: KI794_06260, KI794_08840.
2-Hydroxyglutarate <=> 2-Hydroxyglutaryl-CoA. Acetyl-CoA + 2-Hydroxyglutarate <=> Acetate + 2-Hydroxyglutaryl-CoA (R04000, EC 2.8.3.12). Catalysed by glutaconate CoA-transferase, subunit A: KI794_06465; glutaconate CoA-transferase, subunit B: KI794_06460.
meso-2,3-Butanediol <=> (S)-Acetoin. meso-2,3-Butanediol + NAD+ <=> (S)-Acetoin + NADH + H+ (R10504, EC 1.1.1.-). Catalysed by (R,R)-butanediol dehydrogenase / meso-butanediol dehydrogenase / diacetyl reductase: KI794_09550.
